Organism: Acidomonas methanolica NBRC 104435. Proteins placed by automatic annotation (unreviewed entries).

Member: glycine hydroxymethyltransferase (EC 2.1.2.1); D-alanine 2-hydroxymethyltransferase (EC 2.1.2.7). Genes: glyA (Amme_005_078, A0A023D1R8)
  (6R)-5,10-methylene-5,6,7,8-tetrahydrofolate + glycine + H2O = (6S)-5,6,7,8-tetrahydrofolate + L-serine [RHEA:15481]
  (6R)-5,10-methylene-5,6,7,8-tetrahydrofolate + D-alanine + H2O = 2-methylserine + (6S)-5,6,7,8-tetrahydrofolate [RHEA:10064]
Member: methenyltetrahydrofolate cyclohydrolase (EC 3.5.4.9); methylenetetrahydrofolate dehydrogenase (NADP(+)) (EC 1.5.1.5). Genes: folD (Amme_013_071, A0A023D1U0)
  (6R)-5,10-methenyltetrahydrofolate + H2O = (6R)-10-formyltetrahydrofolate + H(+) [RHEA:23700]
  (6R)-5,10-methylene-5,6,7,8-tetrahydrofolate + NADP(+) = (6R)-5,10-methenyltetrahydrofolate + NADPH [RHEA:22812]
Other members. Genes: Amme_013_070 (A0A023D2S7)

Pathway: tetrahydrofolate interconversion (one-carbon metabolism) in Acidomonas methanolica NBRC 104435.
